Biotin biosynthesis in Pandoraea oxalativorans

Class: Cofactor biosynthesis. Proteins placed by automatic annotation (unreviewed entries).

Sub-pathway: 7,8-diaminononanoate from 8-amino-7-oxononanoate (SAM route)
Step 1 of 1: adenosylmethionine--8-amino-7-oxononanoate transaminase (EC 2.6.1.62). Genes: bioA (MB84_06640, A0A0E3YB94)
  (8S)-8-amino-7-oxononanoate + S-adenosyl-L-methionine = S-adenosyl-4-methylsulfanyl-2-oxobutanoate + (7R,8S)-7,8-diammoniononanoate [RHEA:16861]

Sub-pathway: biotin from 7,8-diaminononanoate
Step 1 of 2: dethiobiotin synthase (EC 6.3.3.3). Genes: bioD (MB84_06630, A0A0E3U911)
  (7R,8S)-7,8-diammoniononanoate + CO2 + ATP = (4R,5S)-dethiobiotin + ADP + phosphate + 3 H(+) [RHEA:15805]
Step 2 of 2: biotin synthase (EC 2.8.1.6). Genes: bioB (MB84_06625, A0A0E3U9H2)
  (4R,5S)-dethiobiotin + (sulfur carrier)-SH + 2 reduced [2Fe-2S]-[ferredoxin] + 2 S-adenosyl-L-methionine = (sulfur carrier)-H + biotin + 2 5'-deoxyadenosine + 2 L-methionine + 2 oxidized [2Fe-2S]-[ferredoxin] [RHEA:22060]

Not placed at a step:
Member: malonyl-[acyl-carrier protein] O-methyltransferase (EC 2.1.1.197). Genes: bioC (MB84_07125, A0A0E3YBK0)
  malonyl-[ACP] + S-adenosyl-L-methionine = malonyl-[ACP] methyl ester + S-adenosyl-L-homocysteine [RHEA:17105]
Member: 8-amino-7-oxononanoate synthase (EC 2.3.1.47). Genes: bioF (MB84_06635, A0A0E3YAB5)
  6-carboxyhexanoyl-[ACP] + L-alanine + H(+) = (8S)-8-amino-7-oxononanoate + holo-[ACP] + CO2 [RHEA:42288]
